A KEGG organism pathway
Organism: Ferroplasma sp. BR_04 (Prokaryotes > Archaea > Thermoplasmatota > Thermoplasmatales)
The steps and any description are KEGG's general ones. This genome's genes are matched to them by orthology.
Only part of this genome's gene assignments is listed here.

Reaction sequence 1 (genes listed for only part of it)
Step 1: Glycine + Lipoylprotein => [Protein]-S8-aminomethyldihydrolipoyllysine + CO2. Reaction R03425.
Step 2: [Protein]-S8-aminomethyldihydrolipoyllysine + Tetrahydrofolate <=> Dihydrolipoylprotein + 5,10-Methylenetetrahydrofolate + Ammonia (R04125, EC 2.1.2.10). Catalysed by glycine cleavage system T protein (aminomethyltransferase): gcvT (RE471_01430).
Step 3: Dihydrolipoylprotein => Lipoylprotein. Dihydrolipoylprotein + NAD+ <=> Lipoylprotein + NADH + H+ (R03815, EC 1.8.1.4). Catalysed by dihydrolipoyl dehydrogenase: lpdA (RE471_01085).
Step 4: From the substrate of step 2: Glycine + Tetrahydrofolate => Ammonia + 5,10-Methylenetetrahydrofolate. Glycine + Tetrahydrofolate + NAD+ <=> 5,10-Methylenetetrahydrofolate + Ammonia + CO2 + NADH + H+ (R01221, EC 1.4.1.27). Catalysed by dihydrolipoyl dehydrogenase: lpdA; glycine cleavage system T protein (aminomethyltransferase): gcvT.

Further reactions
L-Serine => Pyruvate. L-Serine <=> Pyruvate + Ammonia (R00220, EC 4.3.1.19). Catalysed by threonine dehydratase: ilvA (RE471_02600).
L-Threonine => 2-Oxobutanoate. L-Threonine <=> 2-Oxobutanoate + Ammonia (R00996, EC 4.3.1.19). Catalysed by threonine dehydratase: ilvA.

The pathway described above: Glycine, serine and threonine metabolism - Ferroplasma sp. BR_04
KEGG pathway feo00260
Class: Metabolism > Amino acid metabolism
